Pathway: Glycine, serine and threonine metabolism - Hymenobacter sublimis
KEGG pathway hsb00260
Organism: Hymenobacter sublimis (Prokaryotes > Bacteria > Bacteroidota > Hymenobacter)
The steps and any description are KEGG's general ones. This genome's genes are matched to them by orthology.
Class: Metabolism > Amino acid metabolism

Serine is derived from 3-phospho-D-glycerate, an intermediate of glycolysis, and glycine is derived from serine. Threonine is an essential amino acid, which animals cannot synthesize. In bacteria and plants, threonine is derived from aspartate.

## Threonine biosynthesis, aspartate => homoserine => threonine (module M00018, complete in this genome)
1. L-Aspartate => 4-Phospho-L-aspartate. ATP + L-Aspartate <=> ADP + 4-Phospho-L-aspartate (R00480, EC 2.7.2.4). Catalysed by aspartate kinase: MWH26_05275, MWH26_07205; bifunctional aspartokinase / homoserine dehydrogenase 1: thrA (MWH26_17540).
2. 4-Phospho-L-aspartate => L-Aspartate 4-semialdehyde. L-Aspartate 4-semialdehyde + Orthophosphate + NADP+ <=> 4-Phospho-L-aspartate + NADPH + H+ (R02291, EC 1.2.1.11). Catalysed by aspartate-semialdehyde dehydrogenase: MWH26_15540.
3. L-Aspartate 4-semialdehyde <=> L-Homoserine. L-Homoserine + NAD+ <=> L-Aspartate 4-semialdehyde + NADH + H+ (R01773, EC 1.1.1.3). Catalysed by homoserine dehydrogenase: MWH26_15605; bifunctional aspartokinase / homoserine dehydrogenase 1: thrA. Alternatively: L-Homoserine + NADP+ <=> L-Aspartate 4-semialdehyde + NADPH + H+ (R01775, EC 1.1.1.3). Catalysed by homoserine dehydrogenase: MWH26_15605; bifunctional aspartokinase / homoserine dehydrogenase 1: thrA.
4. L-Homoserine => O-Phospho-L-homoserine. ATP + L-Homoserine <=> ADP + O-Phospho-L-homoserine (R01771, EC 2.7.1.39). Catalysed by homoserine kinase: MWH26_17545.
5. O-Phospho-L-homoserine => L-Threonine. O-Phospho-L-homoserine + H2O <=> L-Threonine + Orthophosphate (R01466, EC 4.2.3.1). Catalysed by threonine synthase: MWH26_02195, thrC (MWH26_17550).

## Glycine cleavage system (module M00621, complete in this genome)
1. Glycine + Lipoylprotein <=> [Protein]-S8-aminomethyldihydrolipoyllysine + CO2 (R03425, EC 1.4.4.2). Catalysed by glycine cleavage system P protein (glycine dehydrogenase): gcvP (MWH26_16520).
2. [Protein]-S8-aminomethyldihydrolipoyllysine + Tetrahydrofolate <=> Dihydrolipoylprotein + 5,10-Methylenetetrahydrofolate + Ammonia (R04125, EC 2.1.2.10). Catalysed by glycine cleavage system T protein (aminomethyltransferase): gcvT (MWH26_13105).
3. Dihydrolipoylprotein => Lipoylprotein. Dihydrolipoylprotein + NAD+ <=> Lipoylprotein + NADH + H+ (R03815, EC 1.8.1.4). Catalysed by dihydrolipoyl dehydrogenase: lpdA (MWH26_03715), lpdA (MWH26_16395).
4. From the substrate of step 2: Glycine + Tetrahydrofolate => Ammonia + 5,10-Methylenetetrahydrofolate. Glycine + Tetrahydrofolate + NAD+ <=> 5,10-Methylenetetrahydrofolate + Ammonia + CO2 + NADH + H+ (R01221, EC 1.4.1.27). Catalysed by glycine cleavage system P protein (glycine dehydrogenase): gcvP; dihydrolipoyl dehydrogenase: lpdA; glycine cleavage system T protein (aminomethyltransferase): gcvT; glycine cleavage system H protein: gcvH (MWH26_15755).

## Serine biosynthesis, glycerate-3P => serine (module M00020, partly present)
1. 3-Phospho-D-glycerate <=> 3-Phosphonooxypyruvate. 3-Phospho-D-glycerate + NAD+ <=> 3-Phosphonooxypyruvate + NADH + H+ (R01513, EC 1.1.1.95). Catalysed by D-3-phosphoglycerate dehydrogenase / 2-oxoglutarate reductase: MWH26_06870, serA (MWH26_12645).
2. 3-Phosphonooxypyruvate <=> O-Phospho-L-serine. O-Phospho-L-serine + 2-Oxoglutarate <=> 3-Phosphonooxypyruvate + L-Glutamate (R04173, EC 2.6.1.52). Catalysed by phosphoserine aminotransferase: MWH26_07290.
3. O-Phospho-L-serine => L-Serine. Reaction R00582. No gene is listed for this step.

## Further reactions
  Glycine <=> L-Serine. 5,10-Methylenetetrahydrofolate + Glycine + H2O <=> Tetrahydrofolate + L-Serine (R00945, EC 2.1.2.1). Catalysed by glycine hydroxymethyltransferase: MWH26_17840.
  L-Serine => Pyruvate. L-Serine <=> Pyruvate + Ammonia (R00220, EC 4.3.1.17, 4.3.1.19). Catalysed by L-serine dehydratase: sdaAA (MWH26_00325), sdaAB (MWH26_08675); threonine dehydratase: MWH26_08270.
  L-Threonine <=> Glycine. L-Threonine <=> Glycine + Acetaldehyde (R00751, EC 4.1.2.48). Catalysed by threonine aldolase: MWH26_11640.
  Glycine <=> L-2-Amino-3-oxobutanoic acid. Acetyl-CoA + Glycine <=> CoA + L-2-Amino-3-oxobutanoic acid (R00371, EC 2.3.1.29). Catalysed by glycine C-acetyltransferase: MWH26_08280, kbl (MWH26_16655).
  Glycine <=> L-Allothreonine. L-Allothreonine <=> Glycine + Acetaldehyde (R06171, EC 4.1.2.48). Catalysed by threonine aldolase: MWH26_11640.
  L-Allothreonine => L-2-Amino-3-oxobutanoic acid. L-Allothreonine + NADP+ <=> L-2-Amino-3-oxobutanoic acid + NADPH + H+ (R10851, EC 1.1.1.381). Catalysed by 3-hydroxy acid dehydrogenase / malonic semialdehyde reductase: MWH26_07245.
  L-Threonine => 2-Oxobutanoate. L-Threonine <=> 2-Oxobutanoate + Ammonia (R00996, EC 4.3.1.19). Catalysed by threonine dehydratase: MWH26_08270.
  L-Serine => Phosphatidylserine. CDP-diacylglycerol + L-Serine <=> CMP + Phosphatidylserine (R01800, EC 2.7.8.8). Catalysed by CDP-diacylglycerol---serine O-phosphatidyltransferase: pssA (MWH26_01120).
  L-Serine => L-Tryptophan. L-Serine + Indoleglycerol phosphate <=> L-Tryptophan + D-Glyceraldehyde 3-phosphate + H2O (R02722, EC 4.2.1.20). Catalysed by tryptophan synthase alpha chain: trpA (MWH26_05860); tryptophan synthase beta chain: trpB (MWH26_05855).
  2-Phospho-D-glycerate <=> 3-Phospho-D-glycerate (R01518, EC 5.4.2.12). Catalysed by 2,3-bisphosphoglycerate-independent phosphoglycerate mutase: gpmI (MWH26_17510).

## Compounds on the reference map, across all species
CO2; Ammonia; Pyruvate; Glycine; Glyoxylate; L-Aspartate; L-Serine; L-Tryptophan; L-Cysteine; Tetrahydrofolate; 2-Oxobutanoate; Choline; 5,10-Methylenetetrahydrofolate; Hydroxypyruvate; L-Threonine; 3-Phospho-D-glycerate; Sarcosine; D-Glycerate; L-Homoserine; Creatine; 5-Aminolevulinate; L-Aspartate 4-semialdehyde; Methylglyoxal; Betaine aldehyde; Guanidinoacetate; 2-Phospho-D-glycerate; Betaine; D-Serine; 1,3-Diaminopropane; O-Phospho-L-serine; N,N-Dimethylglycine; O-Phospho-L-homoserine; [Protein]-S8-aminomethyldihydrolipoyllysine; Aminoacetone; Lipoylprotein; L-Cystathionine; Phosphatidylserine; Dihydrolipoylprotein; 4-Phospho-L-aspartate; (R)-1-Aminopropan-2-ol; 3-Phosphonooxypyruvate; L-2,4-Diaminobutanoate; L-2-Amino-3-oxobutanoic acid; L-Allothreonine; Ectoine; N(gamma)-Acetyldiaminobutyrate; 5-Hydroxyectoine; N(alpha)-Acetyl-L-2,4-diaminobutyrate

## Modules complete in this genome
  Threonine biosynthesis, aspartate => homoserine => threonine (M00018)
  Glycine cleavage system (M00621)

## Related pathways
  Glycolysis / Gluconeogenesis; Citrate cycle (TCA cycle); Purine metabolism; Alanine, aspartate and glutamate metabolism; Cysteine and methionine metabolism; Valine, leucine and isoleucine biosynthesis; Lysine biosynthesis; Arginine and proline metabolism; Cyanoamino acid metabolism; D-Amino acid metabolism; Glycerophospholipid metabolism; Sphingolipid metabolism; Pyruvate metabolism; Glyoxylate and dicarboxylate metabolism; Propanoate metabolism; Methane metabolism; Porphyrin metabolism; Sulfur metabolism
